Organism: Nocardioides baekrokdamisoli. Proteins placed by automatic annotation (unreviewed entries).

Member: diacylglycerol O-acyltransferase (EC 2.3.1.20). Genes: Back2_29370 (A0A3G9II34), Back2_09950 (A0A3G9IZE6), Back2_17260 (A0A3G9J354), Back2_27050 (A0A3G9J457)
  an acyl-CoA + a 1,2-diacyl-sn-glycerol = a triacyl-sn-glycerol + CoA [RHEA:10868]

Pathway: triacylglycerol biosynthesis (glycerolipid metabolism) in Nocardioides baekrokdamisoli.
